RNA biosynthesis > RNA polymerase II-dependent transcription > transcription initiation > TFIIf basal transcription factor heterodimer > subunit beta
Daucus carota, MapMan bin assignment (PLAZA 5.0)

Identifier: 15.3.3.4.2
Parent bin: RNA biosynthesis > RNA polymerase II-dependent transcription > transcription initiation > TFIIf basal transcription factor heterodimer

Genes assigned to this bin (1):
- DCAR_009952
